7,8-dihydroneopterin triphosphate biosynthesis in Parachlamydia acanthamoebae UV-7

Class: Cofactor biosynthesis. Proteins placed by automatic annotation (unreviewed entries).

Sub-pathway: 7,8-dihydroneopterin triphosphate from GTP
Step 1 of 1: GTP cyclohydrolase I (EC 3.5.4.16). Genes: folE-A (PUV_02460, F8KVR0), folE-B (PUV_03200, F8KW23)
  GTP + H2O = 7,8-dihydroneopterin 3'-triphosphate + formate + H(+) [RHEA:17473]
